DUMP biosynthesis in Dictyostelium purpureum

Class: Pyrimidine metabolism. Proteins placed by automatic annotation (unreviewed entries).

Sub-pathway: dUMP from dCTP (dUTP route)
Step 2 of 2: dUTP diphosphatase (EC 3.6.1.23). Genes: DICPUDRAFT_56203 (F0ZQA7), DICPUDRAFT_39209 (F0ZVX1)
  dUTP + H2O = dUMP + diphosphate + H(+) [RHEA:10248]
